Peptidoglycan biosynthesis in Actinopolymorpha rutila

Class: Cell wall biogenesis. Proteins placed by automatic annotation (unreviewed entries).

Member: D-alanine--D-alanine ligase (EC 6.3.2.4). Genes: ddl (F4554_001965, A0A852Z7T3), ddl (F4554_000147, A0A852ZCT1)
  2 D-alanine + ATP = D-alanyl-D-alanine + ADP + phosphate + H(+) [RHEA:11224]
Member: UDP-N-acetylmuramate dehydrogenase (EC 1.3.1.98). Genes: murB (F4554_004527, A0A852ZR66)
  UDP-N-acetyl-alpha-D-muramate + NADP(+) = UDP-N-acetyl-3-O-(1-carboxyvinyl)-alpha-D-glucosamine + NADPH + H(+) [RHEA:12248]
Member: glutamate racemase (EC 5.1.1.3). Genes: murI (F4554_004135, A0A852ZEE7)
  L-glutamate = D-glutamate [RHEA:12813]
Member: UDP-N-acetylmuramoyl-L-alanine--D-glutamate ligase (EC 6.3.2.9). Genes: murD (F4554_002455, A0A852Z9C4), murD (F4554_002595, A0A852Z9T2)
  UDP-N-acetyl-alpha-D-muramoyl-L-alanine + D-glutamate + ATP = UDP-N-acetyl-alpha-D-muramoyl-L-alanyl-D-glutamate + ADP + phosphate + H(+) [RHEA:16429]
Member: UDP-N-acetylglucosamine 1-carboxyvinyltransferase (EC 2.5.1.7). Genes: murA (F4554_001713, A0A852ZA35), murA (F4554_001714, A0A852ZL01)
  phosphoenolpyruvate + UDP-N-acetyl-alpha-D-glucosamine = UDP-N-acetyl-3-O-(1-carboxyvinyl)-alpha-D-glucosamine + phosphate [RHEA:18681]
Member: UDP-N-acetylmuramate--L-alanine ligase (EC 6.3.2.8). Genes: murC (F4554_002458, A0A852ZKU2)
  UDP-N-acetyl-alpha-D-muramate + L-alanine + ATP = UDP-N-acetyl-alpha-D-muramoyl-L-alanine + ADP + phosphate + H(+) [RHEA:23372]
Member: UDP-N-acetylmuramoyl-L-alanyl-D-glutamate--2,6-diaminopimelate ligase (EC 6.3.2.13). Genes: murE (F4554_002452, A0A852ZA88)
  UDP-N-acetyl-alpha-D-muramoyl-L-alanyl-D-glutamate + meso-2,6-diaminopimelate + ATP = UDP-N-acetyl-alpha-D-muramoyl-L-alanyl-gamma-D-glutamyl-meso-2,6-diaminopimelate + ADP + phosphate + H(+) [RHEA:23676]
Member: UDP-N-acetylmuramoyl-tripeptide--D-alanyl-D-alanine ligase (EC 6.3.2.10). Genes: murF (F4554_002453, A0A852ZCA9)
  D-alanyl-D-alanine + UDP-N-acetyl-alpha-D-muramoyl-L-alanyl-gamma-D-glutamyl-meso-2,6-diaminopimelate + ATP = UDP-N-acetyl-alpha-D-muramoyl-L-alanyl-gamma-D-glutamyl-meso-2,6-diaminopimeloyl-D-alanyl-D-alanine + ADP + phosphate + H(+) [RHEA:28374]
Member: phospho-N-acetylmuramoyl-pentapeptide-transferase (EC 2.7.8.13). Genes: mraY (F4554_002454, A0A852ZMZ6), mraY (F4554_004928, A0A852ZTG7)
  UDP-N-acetyl-alpha-D-muramoyl-L-alanyl-gamma-D-glutamyl-meso-2,6-diaminopimeloyl-D-alanyl-D-alanine + di-trans,octa-cis-undecaprenyl phosphate = di-trans,octa-cis-undecaprenyl diphospho-N-acetyl-alpha-D-muramoyl-L-alanyl-D-glutamyl-meso-2,6-diaminopimeloyl-D-alanyl-D-alanine + UMP [RHEA:28386]
Member: undecaprenyldiphospho-muramoylpentapeptide beta-N-acetylglucosaminyltransferase (EC 2.4.1.227). Genes: murG (F4554_002457, A0A852ZJV0)
  di-trans,octa-cis-undecaprenyl diphospho-N-acetyl-alpha-D-muramoyl-L-alanyl-D-glutamyl-meso-2,6-diaminopimeloyl-D-alanyl-D-alanine + UDP-N-acetyl-alpha-D-glucosamine = di-trans,octa-cis-undecaprenyl diphospho-[N-acetyl-alpha-D-glucosaminyl-(1->4)]-N-acetyl-alpha-D-muramoyl-L-alanyl-D-glutamyl-meso-2,6-diaminopimeloyl-D-alanyl-D-alanine + UDP + H(+) [RHEA:31227]
Member: lipid II isoglutaminyl synthase (glutamine-hydrolyzing) (EC 6.3.5.13); glutaminase (EC 3.5.1.2). Genes: gatD (F4554_004577, A0A852ZRB4)
  beta-D-GlcNAc-(1->4)-Mur2Ac(oyl-L-Ala-gamma-D-Glu-L-Lys-D-Ala-D-Ala)-di-trans,octa-cis-undecaprenyl diphosphate + L-glutamine + ATP + H2O = beta-D-GlcNAc-(1->4)-Mur2Ac(oyl-L-Ala-D-isoglutaminyl-L-Lys-D-Ala-D-Ala)-di-trans,octa-cis-undecaprenyl diphosphate + L-glutamate + ADP + phosphate + H(+) [RHEA:57928]
  L-glutamine + H2O = L-glutamate + NH4(+) [RHEA:15889]
Member: lipid II isoglutaminyl synthase (glutamine-hydrolyzing) (EC 6.3.5.13). Genes: murT (F4554_004576, A0A852ZJ64)
  beta-D-GlcNAc-(1->4)-Mur2Ac(oyl-L-Ala-gamma-D-Glu-L-Lys-D-Ala-D-Ala)-di-trans,octa-cis-undecaprenyl diphosphate + L-glutamine + ATP + H2O = beta-D-GlcNAc-(1->4)-Mur2Ac(oyl-L-Ala-D-isoglutaminyl-L-Lys-D-Ala-D-Ala)-di-trans,octa-cis-undecaprenyl diphosphate + L-glutamate + ADP + phosphate + H(+) [RHEA:57928]
  beta-D-GlcNAc-(1->4)-Mur2Ac(oyl-L-Ala-gamma-D-O-P-Glu-L-Lys-D-Ala-D-Ala)-di-trans,octa-cis-undecaprenyl diphosphate + NH4(+) = beta-D-GlcNAc-(1->4)-Mur2Ac(oyl-L-Ala-D-isoglutaminyl-L-Lys-D-Ala-D-Ala)-di-trans,octa-cis-undecaprenyl diphosphate + phosphate + H(+) [RHEA:57932]
  beta-D-GlcNAc-(1->4)-Mur2Ac(oyl-L-Ala-gamma-D-Glu-L-Lys-D-Ala-D-Ala)-di-trans,octa-cis-undecaprenyl diphosphate + ATP = beta-D-GlcNAc-(1->4)-Mur2Ac(oyl-L-Ala-gamma-D-O-P-Glu-L-Lys-D-Ala-D-Ala)-di-trans,octa-cis-undecaprenyl diphosphate + ADP [RHEA:59488]
Other members. Genes: F4554_002362 (A0A852Z9Z1), F4554_004832 (A0A852ZGZ4), F4554_001548 (A0A852ZIH9), F4554_004876 (A0A852ZK07), F4554_006137 (A0A852ZW07)
